# Sulfur relay system - Dehalobacter restrictus
KEGG pathway drs04122
Organism: Dehalobacter restrictus (Prokaryotes > Bacteria > Clostridia > Dehalobacter)
Projected from a reference pathway through KEGG orthologs, so not all of it need apply to this organism.
Class: Genetic Information Processing > Folding, sorting and degradation

Interactions and regulation (reference wiring, genes placed by orthology):
  Key: -> activation, -| inhibition, => induced expression, =| repressed expression, --- binding, -+- dissociation, ..> indirect effect, -/- lost interaction, ... state change.
  DEHRE_06365 [iscS] -> DEHRE_12910 [tusA]/DEHRE_14710 [tusA]

Genes:
  DEHRE_06365: cysteine desulfurase [K04487; EC 2.8.1.7]
  DEHRE_12910: preprotein translocase subunit TatB [K04085; EC 2.8.1.-]
  DEHRE_14710: preprotein translocase subunit TatB [K04085; EC 2.8.1.-]
  DEHRE_06375: thiouridylase [K00566; EC 2.8.1.13]
  DEHRE_12465: thiouridylase [K00566; EC 2.8.1.13]
  DEHRE_11995: molybdenum cofactor biosynthesis protein MoeA [K03639; EC 4.1.99.22]
  DEHRE_11990: molybdenum cofactor biosynthesis protein
